Galactose metabolism - Cardiocondyla obscurior
KEGG pathway cobs00052
Organism: Cardiocondyla obscurior (Eukaryotes > Animals > Insects > Hymenoptera)
Derived from the reference map by orthology, which does not show that the pathway is active here.
Only part of this genome's gene assignments is listed here.
Class: Metabolism > Carbohydrate metabolism

## Galactose degradation, Leloir pathway, galactose => alpha-D-glucose-1P (module M00632, complete in this genome)
Step 1: D-Galactose <=> alpha-D-Galactose (R10619, EC 5.1.3.3). Catalysed by aldose 1-epimerase: 139101722.
Step 2: alpha-D-Galactose => alpha-D-Galactose 1-phosphate. ATP + alpha-D-Galactose <=> ADP + alpha-D-Galactose 1-phosphate (R01092, EC 2.7.1.6). Catalysed by galactokinase: 139103200.
Step 3: alpha-D-Galactose 1-phosphate + UDP-glucose <=> UDP-alpha-D-galactose + D-Glucose 1-phosphate. UDP-glucose + alpha-D-Galactose 1-phosphate <=> D-Glucose 1-phosphate + UDP-alpha-D-galactose (R00955, EC 2.7.7.12). Catalysed by UDPglucose--hexose-1-phosphate uridylyltransferase: Galt (139102866).
Step 4: UDP-alpha-D-galactose <=> UDP-glucose. UDP-glucose <=> UDP-alpha-D-galactose (R00291, EC 5.1.3.2). Catalysed by UDP-glucose 4-epimerase: Gale (139108040).

## Further reactions
* D-Galactose <=> Galactitol. D-Galactose + NADH + H+ <=> Galactitol + NAD+ (R01093, EC 1.1.1.21). Catalysed by aldehyde reductase: 139110737.
* D-Tagatose 6-phosphate <=> D-Tagatose 1,6-bisphosphate. D-Tagatose 6-phosphate + ATP <=> D-Tagatose 1,6-bisphosphate + ADP (R03236, EC 2.7.1.11). Catalysed by 6-phosphofructokinase 1: Pfk (139108344).
* D-Tagatose 6-phosphate <=> D-Tagatose 1,6-bisphosphate. CTP + D-Tagatose 6-phosphate <=> CDP + D-Tagatose 1,6-bisphosphate (R03237, EC 2.7.1.11). Catalysed by 6-phosphofructokinase 1: Pfk.
* D-Tagatose 6-phosphate <=> D-Tagatose 1,6-bisphosphate. UTP + D-Tagatose 6-phosphate <=> UDP + D-Tagatose 1,6-bisphosphate (R03238, EC 2.7.1.11). Catalysed by 6-phosphofructokinase 1: Pfk.
* D-Tagatose 6-phosphate <=> D-Tagatose 1,6-bisphosphate. ITP + D-Tagatose 6-phosphate <=> IDP + D-Tagatose 1,6-bisphosphate (R03239, EC 2.7.1.11). Catalysed by 6-phosphofructokinase 1: Pfk.
* D-Galactose <=> Galactitol. D-Galactose + NADPH + H+ <=> Galactitol + NADP+ (R01095, EC 1.1.1.21). Catalysed by aldehyde reductase: 139110737.
* Lactose => alpha-D-Glucose + D-Galactose. Lactose + H2O <=> alpha-D-Glucose + D-Galactose (R01678, EC 3.2.1.23). Catalysed by beta-galactosidase: 139107373.
* alpha-D-Glucose <=> alpha-D-Glucose 6-phosphate. ATP + alpha-D-Glucose <=> ADP + alpha-D-Glucose 6-phosphate (R01786, EC 2.7.1.1). Catalysed by hexokinase: 139107871, Hex-a (139108031).
* Sucrose => D-Glucose + D-Fructose. Sucrose + H2O <=> D-Fructose + D-Glucose (R00801, EC 3.2.1.20). Catalysed by alpha-glucosidase: Hbg3 (139101856), Hbg2 (139113362); lysosomal alpha-glucosidase: 139104596.
* D-Glucose 1-phosphate <=> UDP-glucose. UTP + D-Glucose 1-phosphate <=> Diphosphate + UDP-glucose (R00289, EC 2.7.7.9). Catalysed by UTP--glucose-1-phosphate uridylyltransferase: Ugp (139104406).
* D-Glucose 1-phosphate <=> alpha-D-Glucose 6-phosphate (R00959, EC 5.4.2.2). Catalysed by phosphoglucomutase: Pgm1 (139113365); phosphoglucomutase / phosphopentomutase: Pgm2a (139112272).

## Modules complete in this genome
* Galactose degradation, Leloir pathway, galactose => alpha-D-glucose-1P (M00632)
* UDP-Gal biosynthesis, Gal => UDP-Gal (M00554)
